Pathway: Steroid degradation - Isorropodon fossajaponicum endosymbiont
KEGG pathway ifo00984
Organism: Isorropodon fossajaponicum endosymbiont (Prokaryotes > Bacteria > other Gammaproteobacteria > unclassified Gammaproteobacteria)
Projected from a reference pathway through KEGG orthologs, so not all of it need apply to this organism.
Class: Metabolism > Xenobiotics biodegradation and metabolism

## Reactions
* 3-[(3aS,4S,5R,7aS)-5-Hydroxy-7a-methyl-1-oxooctahydro-1H-inden-4-yl]-3-oxopropanoyl-CoA => Acetyl-CoA + (3aS,4S,5R,7aS)-5-Hydroxy-7a-methyl-1-oxooctahydro-1H-indene-4-carboxyl-CoA. 3-[(3aS,4S,5R,7aS)-5-Hydroxy-7a-methyl-1-oxooctahydro-1H-inden-4-yl]-3-oxopropanoyl-CoA + CoA <=> (3aS,4S,5R,7aS)-5-Hydroxy-7a-methyl-1-oxooctahydro-1H-indene-4-carboxyl-CoA + Acetyl-CoA (R13479, EC 2.3.1.16). Catalysed by acetyl-CoA acyltransferase: fadA (CVFO_0837).
* 9-Carboxy-6-methyl-3,7-dioxononanoyl-CoA => Acetyl-CoA + 7-Carboxy-4-methyl-5-oxoheptanoyl-CoA. 9-Carboxy-6-methyl-3,7-dioxononanoyl-CoA + CoA <=> 7-Carboxy-4-methyl-5-oxoheptanoyl-CoA + Acetyl-CoA (R13483, EC 2.3.1.16). Catalysed by acetyl-CoA acyltransferase: fadA.
* 3,24-Dioxocholest-4-en-26-oyl-CoA => Propanoyl-CoA + 3-Oxochol-4-en-24-oyl-CoA. 3,24-Dioxocholest-4-en-26-oyl-CoA + CoA <=> 3-Oxochol-4-en-24-oyl-CoA + Propanoyl-CoA (R13467, EC 2.3.1.16). Catalysed by acetyl-CoA acyltransferase: fadA.
* 3,22-Dioxochol-4-en-24-oyl-CoA => Acetyl-CoA + 3-Oxopregnene-20-carboxyl-CoA. 3,22-Dioxochol-4-en-24-oyl-CoA + CoA <=> 3-Oxopregnene-20-carboxyl-CoA + Acetyl-CoA (R13471, EC 2.3.1.16). Catalysed by acetyl-CoA acyltransferase: fadA.
